Glyoxylate Metabolism in Bacillus daliensis CGMCC 1 10369
Subsystem of EMBL GEMs Bacillus daliensis CGMCC 1 10369, a genome-scale metabolic model of Bacillus daliensis CGMCC 1 10369. It holds 3 reactions and 2 genes.
The model file names no subsystems; reactions are grouped by the subsystem or pathway that their identifiers have in BiGG, VMH, KEGG or MetaCyc, so a group may be only a fragment of its pathway.

reaction | equation | compartment | EC | gene rule | PMID
Glycerate kinase | ATP + (R)-Glycerate => 3-Phospho-D-glycerate + ADP + H+ | cytosol | 2.7.1.31 | WP_090841905.1 | -
Glycolate dehydrogenase (NAD) | Glyoxylate + H+ + NADH => Glycolate + NAD+ | cytosol | 1.1.1.79 | WP_090843876.1 | -
Glycolate dehydrogenase (NADP) | Glyoxylate + H+ + NADPH => Glycolate + NADP+ | cytosol | 1.1.1.79 | WP_090843876.1 | -

Genes: WP_090841905.1, WP_090843876.1